L-cysteine biosynthesis in Micromonas pusilla CCMP1545

Class: Amino-acid biosynthesis. Proteins placed by automatic annotation (unreviewed entries).

Other members. Genes: MICPUCDRAFT_30855 (C1MHL4), MICPUCDRAFT_20362 (C1N197), MICPUCDRAFT_23038 (C1N8C7)
